Glutathione metabolism - Scomber scombrus (Atlantic mackerel)
KEGG pathway ssco00480
Organism: Scomber scombrus (Atlantic mackerel) (Eukaryotes > Animals > Fishes > other Teleostei)
Derived from the reference map by orthology, which does not show that the pathway is active here.
Class: Metabolism > Metabolism of other amino acids

Glutathione biosynthesis, glutamate => glutathione (module M00118, complete in this genome)
Step 1: L-Glutamate => gamma-L-Glutamyl-L-cysteine. ATP + L-Glutamate + L-Cysteine <=> ADP + Orthophosphate + gamma-L-Glutamyl-L-cysteine (R00894, EC 6.3.2.2). Catalysed by glutamate---cysteine ligase catalytic subunit: gclc (133991675); glutamate---cysteine ligase regulatory subunit: gclm (133984637).
Step 2: gamma-L-Glutamyl-L-cysteine => Glutathione. ATP + gamma-L-Glutamyl-L-cysteine + Glycine <=> ADP + Orthophosphate + Glutathione (R00497, EC 6.3.2.3). Catalysed by glutathione synthase: gss (133987632), 133988137.

Further reactions
  gamma-L-Glutamyl-L-cysteine => L-Cysteine + 5-Oxoproline. gamma-L-Glutamyl-L-cysteine <=> 5-Oxoproline + L-Cysteine (R02743, EC 4.3.2.9). Catalysed by gamma-glutamylcyclotransferase: ggcta (133996671).
  5-Oxoproline => L-Glutamate. ATP + 5-Oxoproline + 2 H2O <=> ADP + Orthophosphate + L-Glutamate (R00251, EC 3.5.2.9). Catalysed by 5-oxoprolinase (ATP-hydrolysing): oplah (134002108).
  NADPH + Glutathione disulfide => NADP+ + Glutathione. 2 Glutathione + NADP+ <=> Glutathione disulfide + NADPH + H+ (R00115, EC 1.8.1.7). Catalysed by glutathione reductase (NADPH): gsr (133985515).
  Glutathione => Glutathione disulfide. Hydrogen peroxide + 2 Glutathione <=> Glutathione disulfide + 2 H2O (R00274, EC 1.11.1.9). Catalysed by glutathione peroxidase: gpx1a (133977570), gpx8 (133979449), gpx7 (133984762), gpx3 (133985418), gpx2 (134000563), gpx9 (134003279), gpx1b (134005251).
  Glutathione => Cys-Gly + L-Glutamate. Glutathione + H2O <=> Cys-Gly + L-Glutamate (R00494, EC 3.4.19.13). Catalysed by gamma-glutamyltranspeptidase / glutathione hydrolase: 133984538, 133988375, 134003352; gamma-glutamyltranspeptidase / glutathione hydrolase / leukotriene-C4 hydrolase: ggt5a (133979456), ggt1b (133995336), ggt5b (133995351).
  Cys-Gly => Glycine + L-Cysteine. Cys-Gly + H2O <=> L-Cysteine + Glycine (R00899, EC 3.4.11.1, 3.4.11.2). Catalysed by leucyl aminopeptidase: zgc:152830 (133979586); aminopeptidase N: 133979502, 133981116, 133981432, anpeplb (133982517), 133982533; cytosol aminopeptidase: lap3 (133991560).
  Glutathione + L-Amino acid => (5-L-Glutamyl)-L-amino acid + Cys-Gly. Glutathione + L-Amino acid <=> Cys-Gly + (5-L-Glutamyl)-L-amino acid (R01262, EC 2.3.2.2). Catalysed by gamma-glutamyltranspeptidase / glutathione hydrolase: 133984538, 133988375, 134003352; gamma-glutamyltranspeptidase / glutathione hydrolase / leukotriene-C4 hydrolase: ggt5a, ggt1b, ggt5b.
  (5-L-Glutamyl)-L-amino acid <=> 5-Oxoproline + L-Amino acid (R03749, EC 4.3.2.9). Catalysed by gamma-glutamylcyclotransferase: ggcta.
  Glutathione => Glutathione disulfide. Insulin + 2 Glutathione <=> Reduced insulin + Glutathione disulfide (R02824, EC 1.8.4.2). Catalysed by protein-disulfide reductase (glutathione): txndc12 (133990611).
  Glutathione => Glutathione disulfide. Lipid hydroperoxide + 2 Glutathione <=> Lipid + Glutathione disulfide + 2 H2O (R03167, EC 1.11.1.12). Catalysed by phospholipid-hydroperoxide glutathione peroxidase: gpx4a (133984601), 133990330.
  RX + Glutathione => R-S-Glutathione. RX + Glutathione <=> Halide + R-S-Glutathione (R03522, EC 2.5.1.18). Catalysed by glutathione S-transferase: 133978634, 133978635, 133979210, mgst2 (133986279), gstt1b (133987769), 133987795, mgst3a (133991002), gsta.1 (133991712), 133991851, 133996193, 133996372, 133998080, mgst3b (134000533), mgst1.1 (134004639); glutathione S-transferase kappa 1: 133982976; glutathione transferase: lancl1 (133976611).
  R-S-Glutathione => R-S-Cysteinylglycine + L-Glutamate. R-S-Glutathione + H2O <=> R-S-Cysteinylglycine + L-Glutamate (R03916, EC 2.3.2.2). Catalysed by gamma-glutamyltranspeptidase / glutathione hydrolase: 133984538, 133988375, 134003352; gamma-glutamyltranspeptidase / glutathione hydrolase / leukotriene-C4 hydrolase: ggt5a, ggt1b, ggt5b.
  R-S-Cysteinylglycine => S-Substituted L-cysteine + Glycine. R-S-Cysteinylglycine + H2O <=> S-Substituted L-cysteine + Glycine (R04951, EC 3.4.11.1, 3.4.11.2). Catalysed by leucyl aminopeptidase: zgc:152830; aminopeptidase N: 133979502, 133981116, 133981432, anpeplb, 133982533; cytosol aminopeptidase: lap3.
  S-Substituted L-cysteine + Acetyl-CoA => S-Substituted N-acetyl-L-cysteine. Acetyl-CoA + S-Substituted L-cysteine <=> CoA + S-Substituted N-acetyl-L-cysteine (R04950, EC 2.3.1.80). Catalysed by N-acetyltransferase 8: nat8l2 (133978178), 133987920, 134000782.
  Glutathione => Glutathione disulfide. Protein dithiol + Glutathione disulfide <=> Protein disulfide + 2 Glutathione (R03915, EC 1.8.4.2). Catalysed by protein-disulfide reductase (glutathione): txndc12.
  Glutathione <=> Cys-Gly + 5-Oxoproline (R11861, EC 4.3.2.7). Catalysed by glutathione-specific gamma-glutamylcyclotransferase: chac1 (133997571), 134000995, chac2 (134003530).
  Glutathione => Glutathione disulfide. 2 Glutathione + ROOH <=> Glutathione disulfide + H2O + ROH (R12578, EC 1.11.1.27). Catalysed by peroxiredoxin 6: prdx6 (133985324), 133990294.
  Spermidine => Spermine. S-Adenosylmethioninamine + Spermidine <=> 5'-Methylthioadenosine + Spermine (R02869, EC 2.5.1.22). Catalysed by spermine synthase: sms (133993901).
  Tryparedoxin => Tryparedoxin disulfide. 2'-Deoxyribonucleoside diphosphate + Tryparedoxin disulfide + H2O <=> Ribonucleoside diphosphate + Tryparedoxin (R08363, EC 1.17.4.1). Catalysed by ribonucleoside-diphosphate reductase subunit M1: 133980783, 133993747; ribonucleoside-diphosphate reductase subunit M2: rrm2b (133996037), 133997339, 133997340.
  Trypanothione => Trypanothione disulfide. 2'-Deoxyribonucleoside diphosphate + Trypanothione disulfide + H2O <=> Ribonucleoside diphosphate + Trypanothione (R08364, EC 1.17.4.1). Catalysed by ribonucleoside-diphosphate reductase subunit M1: 133980783, 133993747; ribonucleoside-diphosphate reductase subunit M2: rrm2b, 133997339, 133997340.
  NADP+ => NADPH. Isocitrate + NADP+ <=> 2-Oxoglutarate + CO2 + NADPH + H+ (R00267, EC 1.1.1.42). Catalysed by isocitrate dehydrogenase: idh2 (133981791), 133981901, idh1 (133992828).
  NADP+ => NADPH. 6-Phospho-D-gluconate + NADP+ <=> D-Ribulose 5-phosphate + CO2 + NADPH + H+ (R01528, EC 1.1.1.44). Catalysed by 6-phosphogluconate dehydrogenase: pgd (133987871).
  NADP+ => NADPH. beta-D-Glucose 6-phosphate + NADP+ <=> D-Glucono-1,5-lactone 6-phosphate + NADPH + H+ (R02736, EC 1.1.1.363, 1.1.1.49). Catalysed by glucose-6-phosphate 1-dehydrogenase: 133987567, 133987876.
  L-Ornithine => Putrescine. L-Ornithine <=> Putrescine + CO2 (R00670, EC 4.1.1.17). Catalysed by ornithine decarboxylase: 134000051, 134000052, odc1 (134000773).
  Putrescine => Spermidine. S-Adenosylmethioninamine + Putrescine <=> 5'-Methylthioadenosine + Spermidine (R01920, EC 2.5.1.16). Catalysed by spermidine synthase: srm (133988018).
  Cadaverine => Aminopropylcadaverine. S-Adenosylmethioninamine + Cadaverine <=> 5'-Methylthioadenosine + Aminopropylcadaverine (R08359, EC 2.5.1.16). Catalysed by spermidine synthase: srm.

Modules complete in this genome
  Glutathione biosynthesis, glutamate => glutathione (M00118)
